A KEGG organism pathway
Organism: Salegentibacter mishustinae (Prokaryotes > Bacteria > Bacteroidota > Salegentibacter)
Derived from the reference map by orthology, which does not show that the pathway is active here.

[Genes]
- LDL76_08205: Ku protein [K10979]
- ligD (LDL76_08210): DNA ligase D [K01971; EC 6.5.1.1]

This pathway is Non-homologous end-joining - Salegentibacter mishustinae.
KEGG pathway smis03450
Class: Genetic Information Processing > Replication and repair
